Organism: Malurus elegans. Proteins placed by automatic annotation (unreviewed entries).

Sub-pathway: N-acetylputrescine from putrescine
Step 1 of 1: diamine N-acetyltransferase (EC 2.3.1.57). Genes: Sat1 (MALELE_R14170, A0A7K6GUU5)
  an alkane-alpha,omega-diamine + acetyl-CoA = an N-acetylalkane-alpha,omega-diamine + CoA + H(+) [RHEA:11116]
  spermidine + acetyl-CoA = N(1)-acetylspermidine + CoA + H(+) [RHEA:28150]
  spermine + acetyl-CoA = N(1)-acetylspermine + CoA + H(+) [RHEA:33099]

Pathway: putrescine degradation (amine and polyamine degradation) in Malurus elegans.
